EMBL GEMs Slackia heliotrinireducens DSM 20476: genome-scale metabolic model of Slackia heliotrinireducens DSM 20476
Built automatically with CarveMe from the RefSeq genome (Machado et al. 2018, PMID 30192979).

The model has 1125 reactions, 851 metabolites and 503 genes. Metabolites by compartment: cytosol 637, extracellular space 114, periplasm 100.
The model file names no subsystems; reactions are grouped by the subsystem or pathway that their identifiers have in BiGG, VMH, KEGG or MetaCyc, so a group may be only a fragment of its pathway.

Subsystems (reactions, genes):
- Exchange and demand reactions: 115, 0
- Cofactor and Prosthetic Group Biosynthesis: 104, 81
- Cell Envelope Biosynthesis: 101, 31
- Glycerophospholipid metabolism: 75, 9
- Transport, Inner Membrane: 70, 26
- Transport: 67, 53
- Nucleotide Salvage Pathway: 60, 36
- Alternate Carbon Metabolism: 49, 40
- Membrane Lipid Metabolism: 38, 8
- Transport, extracellular: 32, 18
- Transport, Outer Membrane Porin: 26, 0
- Purine and Pyrimidine Biosynthesis: 23, 22
- Arginine and proline metabolism: 18, 17
- Glycolysis / Gluconeogenesis: 17, 19
- Tyrosine, Tryptophan, and Phenylalanine Metabolism: 17, 24
- Reactions with no subsystem: 16, 12
- Methionine Metabolism: 15, 11
- Threonine and Lysine Metabolism: 13, 12
- Oxidative Phosphorylation: 13, 17
- Amino acids and related molecules: 12, 7
- Folate Metabolism: 11, 10
- Murein Recycling: 10, 4
- Cysteine Metabolism: 10, 6
- Histidine metabolism: 10, 11
- Inorganic Ion Transport and Metabolism: 10, 4
- Valine, leucine, and isoleucine metabolism: 9, 4
- Citric Acid Cycle: 9, 6
- PHAs Metabolism: 8, 0
- Pyruvate metabolism: 7, 8
- Energy Metabolism: 7, 12
- 4 hydroxyphenylacetate catabolism: 6, 1
- Alanine and Aspartate Metabolism: 6, 7
- Methylglyoxal Metabolism: 6, 7
- Glycine and Serine Metabolism: 6, 5
- Aromatic Compounds Degradation, B Ketoadipate pathway: 5, 2
- Glutamate metabolism: 5, 4
- Anaplerotic Reactions: 5, 5
- Pentose phosphate pathway: 5, 5
- Nucleotide Metabolism: 4, 4
- Fatty Acid Metabolism: 4, 0
- Central Metabolism: 4, 4
- Glyoxylate Metabolism: 4, 2
- Transport, Outer Membrane: 3, 0
- Fatty Acid Degradation: 3, 2
- Butanoate metabolism: 3, 2
- Lysine biosynthesis: 3, 2
- TCA cycle: 3, 5
- Nitrogen metabolism: 3, 8
- Vitamins and Cofactor Biosynthesis: 3, 4
- Glycine, serine, alanine, and threonine metabolism: 3, 3
- Murein Biosynthesis: 3, 4
- Amino Acid Metabolism: 3, 4
- Tyrosine metabolism: 2, 1
- Lipids: 2, 1
- Nucleotides: 2, 1
- Glycerolipid metabolism: 2, 3
- Tryptophan metabolism: 2, 3
- Starch and sucrose metabolism: 2, 2
- Purine metabolism: 2, 1
- Folate biosynthesis: 2, 2
- Riboflavin metabolism: 2, 2
- Polyprenyl Metabolism: 2, 1
- Fatty acid activation: 2, 2
- Glucan Metabolism: 2, 1
- Glyoxylate and dicarboxylate metabolism: 2, 1
- Nitrite metabolism: 2, 2
- Biomass and maintenance functions: 2, 3
- Sulfur metabolism: 2, 0
- Respiration: 2, 2
- Aminosugars metabolism: 1, 1
- Propanoate metabolism: 1, 1
- IMP Biosynthesis: 1, 1
- ARG transport: 1, 1
- Coenzymes and prosthetic groups: 1, 0
- Cellulose Metabolism: 1, 0
- Pyrimidine metabolism: 1, 1
- Fructose and mannose metabolism: 1, 1
- Methane metabolism: 1, 3
- Wood Ljungadhl Pathway: 1, 2
- Galactose metabolism: 1, 1
- Glutathione metabolism: 1, 1
- Laminarine Metabolism: 1, 1
- Carbohydrates and related molecules: 1, 0
- Photosynthesis: 1, 1
- NAD Metabolism: 1, 1
- Nicotinate and nicotinamide metabolism: 1, 1
- Nitrate Reduction Pathway: 1, 0
- Valine, leucine and isoleucine degradation: 1, 0
- CoA Biosynthesis: 1, 1
- Nucleotides and nucleic acids: 1, 1
- Vitamin B6 metabolism: 1, 1
- Raffinose Metabolism: 1, 1
- Cofactor Metabolism: 1, 0
- Glycogen and sucrose metabolism: 1, 0
- Oxidoreduction of electron transfer metabolites: 1, 0
- SUC transport: 1, 0
- Lipopolysaccharide biosynthesis: 1, 1
- Cofactor and Prosthetic Group Metabolism: 1, 3

Biomass reaction Biomass reaction: 0.000215957 10-Formyltetrahydrofolate + 0.497466 L-Alanine + 0.000215957 S-Adenosyl-L-methionine + 0.286451 L-Arginine + 0.233442 L-Asparagine + 0.233442 L-Aspartate + 52.4155 ATP + 0.00504062 Calcium + 0.00504062 Chloride + 0.000557809 Coenzyme A + 9.68419e-05 Co2+ + 0.129292 CTP + 0.000686609 Cu2+ + 0.0886878 L-Cysteine + 0.0253397 DATP + 0.0261638 DCTP + 0.0261638 DGTP + 0.0253397 DTTP + 0.000215957 Flavin adenine dinucleotide oxidized + 0.00650293 Fe2+ + 0.00756142 Fe3+ + 0.254849 L-Glutamine + 0.254849 L-Glutamate + 0.59329 Glycine + 0.208303 GTP + 47.0666 H2O + 0.0917461 L-Histidine + 0.281354 L-Isoleucine + 0.189029 Potassium + 0.436303 L-Leucine + 0.332324 L-Lysine + 0.148832 L-Methionine + 0.00840103 Magnesium + 0.000215957 5,10-Methylenetetrahydrofolate + 0.000669178 Mn2+ + 9.68419e-05 Menaquinol 8 + 0.00177318 Nicotinamide adenine dinucleotide + 0.000432883 Nicotinamide adenine dinucleotide phosphate + 0.179414 L-Phenylalanine + 0.214074 L-Proline + 0.000215957 Pyridoxal 5'-phosphate + 0.000215957 Riboflavin + 0.208977 L-Serine + 0.004201 Sulfate + 0.000215957 5,6,7,8-Tetrahydrofolate + 0.000215957 Thiamine diphosphate + 0.245675 L-Threonine + 0.0550478 L-Tryptophan + 0.133541 L-Tyrosine + 0.0968419 Undecaprenyl-diphospho-N-acetylmuramoyl-(N-acetylglucosamine)-L-ala-D-glu-meso-2,6-diaminopimeloyl-D-ala-D-ala + 0.139553 UTP + 0.409798 L-Valine + 0.000330231 Zinc => 52.2462 ADP + 52.2462 H+ + 52.242 Phosphate + 0.749462 Diphosphate